Organism: Mucuna pruriens. Proteins placed by automatic annotation (unreviewed entries).

Sub-pathway: L-glutamate from 2-oxoglutarate and L-glutamine (NAD(+) route)
Step 1 of 1: glutamate synthase (NADH) (EC 1.4.1.14). Genes: CR513_51341 (A0A371EUA2), CR513_07057 (A0A371I0W2)
  2 L-glutamate + NAD(+) = L-glutamine + 2-oxoglutarate + NADH + H(+) [RHEA:13753]

Pathway: L-glutamate biosynthesis via GLT pathway (amino-acid biosynthesis) in Mucuna pruriens.
